RNA biosynthesis > DNA-dependent RNA polymerase (Pol) complexes > Pol III catalytic components > subunit 1
Marchantia polymorpha, MapMan bin assignment (PLAZA 5.0)

Identifier: 15.1.3.1
Parent bin: RNA biosynthesis > DNA-dependent RNA polymerase (Pol) complexes > Pol III catalytic components

Genes assigned to this bin (1):
- Mapoly0051s0017
